Organism: Mus musculus (translated from human by orthology)

Regulation collected from pathway and interaction resources:
- Lama5 (Laminin subunit alpha-5) acts on [this gene product] [BioGRID, CellTalkDB, Cellinker, EMBRACE, Fantom5, HINT, HPRD, ICELLNET, Ramilowski2015, STRING, connectomeDB2020, iTALK; PMID 11133776, 12244066, 33961781, 11]
- Prkaca (cAMP-dependent protein kinase catalytic subunit alpha) acts on [this gene product] [PhosphoSite, iPTMnet; PMID 15975931, 31413112]
- Fgfr4 acts on [this gene product] [Cellinker, Wojtowicz2020; PMID 32822567]
- Signalling regulators without a cited paper, each acts on [this gene product]: Csnk2a1, Gsk3b [PhosphoSite, iPTMnet]
- Signalling regulators without a cited paper, each activates [this gene product]: Rap1a [Wang]
- Phosphorylation at Ser615 by Prkaca [PhosphoSite]
- Binding partners, no direction known: Klhl2 [HINT, IntAct; PMID 25910212, 25416956]

Target: Bcam
Identifier: Q9R069
Protein name: Basal cell adhesion molecule